Organism: Trachymyrmex cornetzi. Proteins placed by automatic annotation (unreviewed entries).

Member: aldose 1-epimerase (EC 5.1.3.3). Genes: ALC57_05295 (A0A151JB89), ALC57_02794 (A0A195EHI1)
  alpha-D-glucose = beta-D-glucose [RHEA:10264]
  alpha-D-galactose = beta-D-galactose [RHEA:28675]
Member: UDP-glucose--hexose-1-phosphate uridylyltransferase (EC 2.7.7.12). Genes: ALC57_02671 (A0A151JN67)
  alpha-D-galactose 1-phosphate + UDP-alpha-D-glucose = alpha-D-glucose 1-phosphate + UDP-alpha-D-galactose [RHEA:13989]
Member: UDP-glucose 4-epimerase (EC 5.1.3.2); UDP-N-acetylglucosamine 4-epimerase (EC 5.1.3.7). Genes: ALC57_11730 (A0A151J1Z9), ALC57_04071 (A0A151JFI5)
  UDP-alpha-D-glucose = UDP-alpha-D-galactose [RHEA:22168]
  UDP-N-acetyl-alpha-D-glucosamine = UDP-N-acetyl-alpha-D-galactosamine [RHEA:20517]
Member: aldose 1-epimerase (EC 5.1.3.3). Genes: ALC57_11908 (A0A195DSK1), ALC57_07371 (A0A195E5J7)
  alpha-D-galactose = beta-D-galactose [RHEA:28675]

Pathway: galactose metabolism (carbohydrate metabolism) in Trachymyrmex cornetzi.
